Amino sugar and nucleotide sugar metabolism in unclassified Sutterellaceae (metagenomic species pangenome msp_1728)
Subsystem of Gut microbiome atlas model msp_1728, a genome-scale metabolic model of unclassified Sutterellaceae (metagenomic species pangenome msp_1728). It holds 7 reactions.
The model file names no subsystems; reactions are grouped by the subsystem or pathway that their identifiers have in BiGG, VMH, KEGG or MetaCyc, so a group may be only a fragment of its pathway.

- H2O + Chitobiose → 2 N-Acetyl-D-glucosamine in the cytosol. Hexosaminidase (EC 3.2.1.52), no gene assigned.
- D-Glucosamine1-phosphate ⇌ D-Glucosamine phosphate in the cytosol. D-Glucosamine 1-phosphate 1,6-phosphomutase (EC 5.4.2.10, 5.4.2.2), no gene assigned.
- Acetyl-CoA + D-Glucosamine1-phosphate → CoA + H+ + N-Acetyl-D-glucosamine1-phosphate in the cytosol. Acetyl-CoA:D-glucosamine-1-phosphate N-acetyltransferase (EC 2.3.1.157, 2.3.1.4), no gene assigned.
- UTP + N-Acetyl-D-glucosamine1-phosphate ⇌ PPi + UDP-N-acetylglucosamine in the cytosol. UTP:N-acetyl-alpha-D-glucosamine-1-phosphate uridylyltransferase (EC 2.7.7.23), no gene assigned.
- UDP-N-acetylglucosamine + Phosphoenolpyruvate ⇌ Phosphate + H+ + UDP-N-acetylglucosamine enolpyruvate in the cytosol. Phosphoenolpyruvate:UDP-N-acetyl-D-glucosamine (EC 2.5.1.7), no gene assigned.
- NADH + H+ + UDP-N-acetylglucosamine enolpyruvate → NAD + UDP-MurNAc in the cytosol. UDP-N-acetylmuramate:NADP+ oxidoreductase (EC 1.1.1.158), no gene assigned.
- NADPH + H+ + UDP-N-acetylglucosamine enolpyruvate → NADP + UDP-MurNAc in the cytosol. UDP-N-acetylmuramate:NADP+ oxidoreductase (EC 1.1.1.158), no gene assigned.